Croceibacter atlanticus HTCC2559

Carbohydrate-active enzymes of this genome, by CAZy family (locus or protein name [GenBank protein]).
Taxonomy ID: 216432
Lineage: cellular organisms; Bacteria; Pseudomonadati; FCB group; Bacteroidota/Chlorobiota group; Bacteroidota; Flavobacteriia; Flavobacteriales; Flavobacteriaceae; Croceibacter; Croceibacter atlanticus
Glycoside Hydrolases (GH) in 14 proteins; GlycosylTransferases (GT) in 55 proteins; Polysaccharide Lyases (PL) in 5 proteins; Carbohydrate Esterases (CE) in 4 proteins; Carbohydrate-Binding Modules (CBM) in 6 proteins

GH3 (1): CA2559_11048 [EAP86568.1]
GH13 (4): CA2559_00080 [EAP87105.1]; CA2559_05090 [EAP88107.1]; CA2559_05105 [EAP88110.1]; CA2559_05100 [EAP88109.1]
GH23 (1): CA2559_12858 [EAP86930.1]
GH23+CBM50+CBM50 (1): CA2559_03310 [EAP87751.1]
GH65 (1): CA2559_05085 [EAP88106.1]
GH73+CBM50 (1): CA2559_00645 [EAP87218.1]
GH92 (1): CA2559_08711 [EAP86101.1]
GH113 (1): CA2559_05355 [EAP88160.1]
GH171 (1): CA2559_00140 [EAP87117.1]
GHnc (1): CA2559_01235 [EAP87336.1]
GT2 (26): CA2559_00155 [EAP87120.1]; CA2559_01640 [EAP87417.1]; CA2559_02865 [EAP87662.1]; CA2559_03835 [EAP87856.1]; CA2559_04995 [EAP88088.1]; CA2559_05405 [EAP88170.1]; CA2559_05410 [EAP88171.1]; CA2559_06130 [EAP88315.1]; CA2559_06135 [EAP88316.1]; CA2559_06140 [EAP88317.1]; CA2559_07325 [EAP88554.1]; CA2559_10838 [EAP86526.1]; CA2559_11238 [EAP86606.1]; CA2559_12413 [EAP86841.1]; CA2559_12873 [EAP86933.1]; CA2559_13418 [EAP87042.1]; CA2559_00160 (fragment) [EAP87121.1]; CA2559_02870 (fragment) [EAP87663.1]; CA2559_04930 [EAP88075.1]; CA2559_07275 [EAP88544.1]; CA2559_07280 [EAP88545.1]; CA2559_07290 [EAP88547.1]; CA2559_07320 [EAP88553.1]; CA2559_07585 [EAP88606.1]; CA2559_07655 [EAP88620.1]; CA2559_09478 (fragment) [EAP86254.1]
GT4 (13): CA2559_02875 [EAP87664.1]; CA2559_02940 [EAP87677.1]; CA2559_07315 [EAP88552.1]; CA2559_11043 [EAP86567.1]; CA2559_12403 [EAP86839.1]; CA2559_13003 [EAP86959.1]; CA2559_13028 [EAP86964.1]; CA2559_02925 [EAP87674.1]; CA2559_02950 (fragment) [EAP87679.1]; CA2559_02965 [EAP87682.1]; CA2559_07340 [EAP88557.1]; CA2559_12393 [EAP86837.1]; CA2559_13013 (fragment) [EAP86961.1]
GT5 (1): CA2559_01425 (fragment) [EAP87374.1]
GT9 (2): CA2559_03000 (probable fragment) [EAP87689.1]; CA2559_06145 [EAP88318.1]
GT19 (1): CA2559_04825 [EAP88054.1]
GT28 (1): CA2559_06520 [EAP88393.1]
GT30 (1): CA2559_13378 [EAP87034.1]
GT51 (2): CA2559_02365 [EAP87562.1]; CA2559_03455 [EAP87780.1]
GT119 (2): CA2559_00585 [EAP87206.1]; CA2559_06525 [EAP88394.1]
GT121 (1): CA2559_02935 [EAP87676.1]
GTnc (5): CA2559_07620 [EAP88613.1]; CA2559_07871 [EAP85933.1]; CA2559_08846 [EAP86128.1]; CA2559_07295 [EAP88548.1]; CA2559_01010 [EAP87291.1]
PL6 (1): CA2559_11518 [EAP86662.1]
PL7 (3): CA2559_11483 [EAP86655.1]; CA2559_11513 [EAP86661.1]; CA2559_11528 [EAP86664.1]
PL17 (1): CA2559_11508 [EAP86660.1]
CE4 (2): CA2559_01375 [EAP87364.1]; CA2559_03855 [EAP87860.1]
CE11 (1): CA2559_08166 [EAP85992.1]
CE14 (1): CA2559_12528 [EAP86864.1]
CBM50 (1): CA2559_02210 [EAP87531.1]
CBM50+CBM50+CBM50+CBM50 (1): YP_003714968 [EAP87289.1]
CBM98+CBM48+GH13 (1): CA2559_05045 [EAP88098.1]